Homologous recombination - Vespula pensylvanica (western yellowjacket)
KEGG pathway vps03440
Organism: Vespula pensylvanica (western yellowjacket) (Eukaryotes > Animals > Insects > Hymenoptera)
The steps and any description are KEGG's general ones. This genome's genes are matched to them by orthology.
Class: Genetic Information Processing > Replication and repair

Interactions and regulation (reference wiring, genes placed by orthology)
- tefu phosphorylates 122633591 [BRCA1].
- 122633591 [BRCA1] binds 122633741 [BRIP1], 122627734 [BARD1] and 122627212 [FAM175A].
- 122633591 [BRCA1] is linked to 122630874 [BRCA2] and Sem1 (relation type not given).
- 122633741 [BRIP1] binds mus101.
- 122630874 [BRCA2] binds Sem1.
- rad50 binds mre11.
- rad50 is linked to nbs (relation type not given).
- 122630870 [BABAM] binds 122630869 [BRE], 122629815 [BRCC3] and 122627212 [FAM175A].

Genes
- Mlh1 (122626878): DNA mismatch repair protein Mlh1 isoform X1 [K08734]
- Blm (122627152): Bloom syndrome protein homolog [K10901; EC 5.6.2.4]
- 122627212: BRISC complex subunit FAM175B-like isoform X1 [K20774]
- Gen (122627446): flap endonuclease GEN [K15338; EC 3.1.-.-]
- 122627734: BRCA1-associated RING domain protein 1-like isoform X1 [K10683]
- okr (122628107): DNA repair and recombination protein RAD54-like [K10875; EC 5.6.2.-]
- SMC6 (122628128): structural maintenance of chromosomes protein 6 isoform X1 [K22804]
- lok (122628186): ovarian-specific serine/threonine-protein kinase Lok [K06641; EC 2.7.11.1]
- Mcm3 (122628272): DNA replication licensing factor Mcm3 [K02541; EC 5.6.2.3]
- 122628427: replication protein A 32 kDa subunit-like isoform X1 [K10739]
- Mcm7 (122628428): DNA replication licensing factor Mcm7 [K02210; EC 5.6.2.3]
- nbs (122628521): nibrin [K10867]
- 122628568: replication protein A 32 kDa subunit-like [K10739]
- 122628679: putative uncharacterized protein DDB_G0277255 [K20779; EC 2.3.2.31]
- Nse1 (122629051): non-structural maintenance of chromosomes element 1 homolog [K22817; EC 2.3.2.27]
- 122629086: DNA polymerase delta subunit 2-like isoform X1 [K02328]
- mre11 (122629180): double-strand break repair protein MRE11 [K10865]
- 122629301: fidgetin-like protein 1 [K22766; EC 5.6.2.-]
- 122629327: putative uncharacterized protein DDB_G0282133 isoform X1 [K10484]
- 122629750: histone H1-like [K11275]
- 122629751: histone H2A-like [K11251]
- 122629752: histone H2A-like [K11251]
- 122629753: histone H2A-like [K11251]
- 122629800
- 122629815: lys-63-specific deubiquitinase BRCC36-like [K11864; EC 3.4.19.-]
- 122629892: histone H2A [K11251]
- 122629961: histone H2A-like [K11251]
- 122629981: histone H2A-like [K11251]
- 122629992: histone H1-like [K11275]
- Hus1-like (122630091): checkpoint protein HUS1 isoform X1 [K10903]
- Pif1 (122630356): ATP-dependent DNA helicase PIF1 isoform X1 [K15255; EC 5.6.2.3]
- Rad17 (122630361): cell cycle checkpoint protein RAD17 [K06662]
- slx1 (122630392): structure-specific endonuclease subunit slx1 isoform X1 [K15078; EC 3.6.1.-]
- 122630494: DNA polymerase delta subunit 2-like [K02328]
- DNAlig1 (122630508): DNA ligase 1 isoform X1 [K10747; EC 6.5.1.1, 6.5.1.6, 6.5.1.7]
- Mcm5 (122630532): DNA replication licensing factor Mcm5 [K02209; EC 5.6.2.3]
- Rtel1 (122630602): regulator of telomere elongation helicase 1 homolog isoform X1 [K11136; EC 5.6.2.3]
- 122630869: BRISC and BRCA1-A complex member 2-like [K12173]
- 122630870: BRISC and BRCA1-A complex member 1-like [K20776]
- 122630874: breast cancer type 2 susceptibility protein homolog isoform X1 [K08775]
- 122630909: non-structural maintenance of chromosomes element 3 homolog isoform X1 [K22823]
- tos (122630933): exonuclease 1 [K10746; EC 3.1.-.-]
- PNPase (122631030): polyribonucleotide nucleotidyltransferase 1, mitochondrial [K00962; EC 2.7.7.8]
- RecQ4 (122631089): ATP-dependent DNA helicase Q4 [K10730; EC 5.6.2.4]
- SMC5 (122631612): structural maintenance of chromosomes protein 5 [K22803]
- 122631966: E3 ubiquitin-protein ligase RAD18-like [K10627; EC 2.3.2.27]
- 122632132: DNA repair and recombination protein RAD54B-like [K10877; EC 5.6.2.-]
- 122632574: DNA repair protein RAD51 homolog A-like [K04482]
- Top3alpha (122632800): DNA topoisomerase 3-alpha [K03165; EC 5.6.2.1]
- 122632914: E3 SUMO-protein ligase NSE2-like [K22756; EC 2.3.2.-]
- 122632938: uncharacterized protein LOC122632938 [K10740]
- 122633072: histone H2A [K11251]
- 122633120: histone H2A [K11251]
- Mcm2 (122633154): DNA replication licensing factor Mcm2 [K02540; EC 5.6.2.3]
- Rad51D (122633328): DNA repair protein RAD51 homolog 4-like [K10871]
- Uev1A (122633409): ubiquitin-conjugating enzyme E2 variant 2 [K10704]
- mus101 (122633541): DNA topoisomerase 2-binding protein 1 isoform X1 [K10728]
- 122633591: breast cancer type 1 susceptibility protein homolog [K10605; EC 2.3.2.27]
- RpA-70 (122633728): replication protein A 70 kDa DNA-binding subunit [K07466]
- 122633741: Fanconi anemia group J protein homolog isoform X1 [K15362; EC 5.6.2.3]
- 122633787: serine/threonine-protein kinase ATR isoform X1 [K06640; EC 2.7.11.1]
- 122633910: cyclin-dependent kinase 2-like [K02206; EC 2.7.11.22]
- Cdk1 (122633923): cyclin-dependent kinase 1 [K02087; EC 2.7.11.22, 2.7.11.23]
- Mcm6 (122633987): DNA replication licensing factor Mcm6 [K02542; EC 5.6.2.3]
- dpa (122634115): DNA replication licensing factor MCM4 [K02212; EC 5.6.2.3]
- Msh6 (122634369): probable DNA mismatch repair protein Msh6 isoform X1 [K08737]
- 122634423: DNA polymerase delta subunit 3-like [K03504]
- mms4 (122634778): crossover junction endonuclease EME1 [K10882; EC 3.1.22.-]
- 122634825: tumor suppressor p53-binding protein 1 [K20915]
- mus81 (122634857): crossover junction endonuclease MUS81 [K08991; EC 3.1.22.-]
- 122634878: E3 ubiquitin-protein ligase RNF8-like isoform X1 [K10667; EC 2.3.2.27]
- 122635070: DNA repair protein RAD52 homolog isoform X1 [K10873]
- Sem1 (122635329): 26S proteasome complex subunit SEM1 [K10881]
- Xrcc2 (122635367): DNA repair protein XRCC2 homolog [K10879]
- His2Av (122635542): histone H2A.V isoform X1 [K11251]
- 122635577
- mtSSB (122635615): single-stranded DNA-binding protein, mitochondrial [K03111]
- DNApol-delta (122635684): DNA polymerase delta catalytic subunit isoform X1 [K02327; EC 2.7.7.7]
- mu2 (122635931): FHA domain-containing protein PS1 [K20780]
- 122635941: cell cycle checkpoint protein RAD1-like isoform X1 [K02830; EC 3.1.11.2]
- 122635946: zinc finger SWIM domain-containing protein 7-like [K25770]
- 122636018: histone H2A-like [K11251]
- 122636234: recQ-mediated genome instability protein 1-like isoform X1 [K10990]
- Top3beta (122636299): DNA topoisomerase 3-beta-1 [K03165; EC 5.6.2.1]
- Rad9 (122636510): cell cycle checkpoint control protein RAD9A isoform X1 [K10994; EC 3.1.11.2]
- pds5 (122636657): sister chromatid cohesion protein PDS5 homolog B isoform X1 [K11267]
- grp (122636714): serine/threonine-protein kinase grp [K02216; EC 2.7.11.1]
- tefu (122636719): serine-protein kinase ATM isoform X1 [K04728; EC 2.7.11.1]
- Dna2 (122637152): DNA replication ATP-dependent helicase/nuclease DNA2 [K10742; EC 5.6.2.3, 3.1.-.-]
- rad50 (122637421): DNA repair protein RAD50 [K10866; EC 3.6.-.-]
- Nse4 (122637569): EP300-interacting inhibitor of differentiation 3 [K22825]
- 122638133: ubiquitin-conjugating enzyme E2 N [K10580; EC 2.3.2.23]
- HERC2 (122638162): E3 ubiquitin-protein ligase HERC2 [K10595; EC 2.3.2.26]
